MapMan bin: RNA biosynthesis > RNA polymerase II-dependent transcription > transcription co-activation > SAGA complex > SPT recruitment module > component HAF/TAF1
Species: Miscanthus sinensis
Database: MapMan bin assignment (PLAZA 5.0)
Identifier: 15.3.4.3.3.4
Parent bin: RNA biosynthesis > RNA polymerase II-dependent transcription > transcription co-activation > SAGA complex > SPT recruitment module

Genes assigned to this bin (3):
- Misin15G153800
- Misin18G205000
- Misin19G202200
